Pyrimidine degradation in Tissierella Yu-01

Genome GCF_029537395.1 (Tissierellia); 5 of 7 orthologous groups present.

- PncA, Ureidoacrylate amidohydrolase (COG1335; EC 3.5.1.110): P3962_RS08875 (WP_277719050.1, 203 aa)
  (1) (Z)-3-ureidoacrylate + H2O + H(+) = (Z)-3-aminoacrylate + NH4(+) + CO2. (2) (Z)-2-methylureidoacrylate + H2O + H(+) = (Z)-2-methylaminoacrylate + NH4(+) + CO2
- RidA, Enamine deaminase RidA (COG0251; EC 3.5.99.10): P3962_RS02855 (WP_277720794.1, 125 aa), P3962_RS08480 (WP_277718938.1, 130 aa)
  (1) 2-iminobutanoate + H2O = 2-oxobutanoate + NH4(+). (2) 2-iminopropanoate + H2O = pyruvate + NH4(+)
- NfnB, Malonic semialdehyde reductase (COG0778; EC 1.1.1.298): P3962_RS00060 (WP_277720257.1, 244 aa), P3962_RS00120 (WP_277720283.1, 259 aa), P3962_RS01750 (WP_277720609.1, 175 aa), P3962_RS03565 (WP_277720934.1, 254 aa), P3962_RS06740 (WP_277721530.1, 169 aa), P3962_RS06760 (WP_277721534.1, 271 aa), P3962_RS09930 (WP_277719287.1, 235 aa), P3962_RS13160 (WP_277719914.1, 253 aa), P3962_RS14880 (WP_277720269.1, 220 aa)
  3-hydroxypropanoate + NADP(+) = 3-oxopropanoate + NADPH + H(+)
- RutF, NADH-flavin reductase (COG1853; EC 1.5.1.42): P3962_RS13910 (WP_277720079.1, 178 aa)
  FMNH2 + NAD(+) = FMN + NADH + 2 H(+)
- UraA, Xanthine/uracil permease (COG2233): P3962_RS06005 (WP_277721393.1, 459 aa), P3962_RS08100 (WP_277718854.1, 423 aa)
Not found in this genome: SsuD (COG2141), YdfG (COG4221)
